Organism: Triticum aestivum
Source: MapMan bin assignment (PLAZA 5.0)

Transacting siRNA pathway (14):
LOC123131456, LOC123061480, LOC123053878, LOC123080716, LOC123078563, LOC123054507, LOC123127875, LOC123061640, LOC123072503, LOC123070118, LOC123181895, LOC123046005, TraesCS2D03G0104100, LOC123189746

MiRNA pathway (75):
LOC123044061, LOC123046293, LOC123047099, LOC123050356, LOC123054155, LOC123061258, LOC123062408, LOC123062579, LOC123069869, LOC123071186, LOC123071397, LOC123071398, LOC123078365, LOC123079545, LOC123079741, LOC123086319, LOC123093435, LOC123093773, LOC123096700, LOC123098712, LOC123099008, LOC123103189, LOC123105605, LOC123105949, LOC123108176,
LOC123111381, LOC123113924, LOC123117317, LOC123120353, LOC123123427, LOC123127266, LOC123127972, LOC123128429, LOC123129084, LOC123133821, LOC123136895, LOC123137655, LOC123138301, LOC123139978, LOC123140132, LOC123143804, LOC123144342, LOC123145070, LOC123145553, LOC123146253, LOC123146363, LOC123147595, LOC123148122, LOC123148690, LOC123149587,
LOC123149841, LOC123150748, LOC123151521, LOC123156388, LOC123156409, LOC123157280, LOC123157485, LOC123158067, LOC123162886, LOC123164435, LOC123164447, LOC123165104, LOC123165802, LOC123166432, LOC123168999, LOC123171254, LOC123172569, LOC123180857, LOC123190046, LOC123190761, TraesCS4A03G0003100, TraesCS5B03G1172200, TraesCS6A03G0149700, TraesCS6A03G0279900, TraesCS6B03G0212700

MiRNA/siRNA methyltransferase (4):
- LOC123052816 (small RNA 2'-O-methyltransferase)
- LOC123048735 (small RNA 2'-O-methyltransferase)
- LOC123188691 (small RNA 2'-O-methyltransferase)
- LOC123044943 (small RNA 2'-O-methyltransferase)

MapMan bin: RNA processing > mRNA silencing
Identifier: 16.9
Parent bin: RNA processing
Child terms with annotated genes: RNA processing > mRNA silencing > transacting siRNA pathway (14); RNA processing > mRNA silencing > miRNA pathway (75); RNA processing > mRNA silencing > miRNA/siRNA methyltransferase (HEN1) (4)
